Sulfur metabolism in Oerskovia turbata NRRL B 8019
Subsystem of EMBL GEMs Oerskovia turbata NRRL B 8019, a genome-scale metabolic model of Oerskovia turbata NRRL B 8019. It holds 4 reactions and 3 genes.
The model file names no subsystems; reactions are grouped by the subsystem or pathway that their identifiers have in BiGG, VMH, KEGG or MetaCyc, so a group may be only a fragment of its pathway.

reaction | equation | compartment | EC | gene rule | PMID
FDMOtau: FMNH2 dependent monooxygenase | Reduced FMN + O2 + Taurine -> Aminoacetaldehyde + FMN + H+ + H2O + Sulfite | cytosol | - | - | -
ALDD31: Aminoacetaldehyde oxidation | Aminoacetaldehyde + H2O + Nicotinamide adenine dinucleotide -> Glycine + 2 H+ + Nicotinamide adenine dinucleotide - reduced | cytosol | - | WP_030150239.1 | -
MSHAMID | H2O + Bimane conjugated mycothiol (mtb) -> 1D-myo-inositol 2-deoxy-D-glucopyranoside + Acetyl-cystine-bimane | cytosol | - | WP_030150110.1 | -
MSHS: Mycothiol synthase | Acetyl-CoA + Cys-1D-myo-inositol 2-deoxy-D-glucopyranoside -> Coenzyme A + Mycothiol (reduced) | cytosol | - | WP_051703024.1 | -

Genes: WP_030150239.1, WP_030150110.1, WP_051703024.1